Pathway: Pyruvate metabolism - Chryseotalea sp. WA131a
KEGG pathway chrw00620
Organism: Chryseotalea sp. WA131a (Prokaryotes > Bacteria > Bacteroidota > Chryseotalea)
Derived from the reference map by orthology, which does not show that the pathway is active here.
Only part of this genome's gene assignments is listed here.
Class: Metabolism > Carbohydrate metabolism

[Pyruvate oxidation, pyruvate => acetyl-CoA (module M00307, complete in this genome)]
Step 1: Pyruvate + Thiamin diphosphate => 2-(alpha-Hydroxyethyl)thiamine diphosphate. Pyruvate + Thiamin diphosphate <=> 2-(alpha-Hydroxyethyl)thiamine diphosphate + CO2 (R00014, EC 1.2.4.1). Catalysed by pyruvate dehydrogenase E1 component subunit alpha: pdhA (KA713_11725); pyruvate dehydrogenase E1 component subunit beta: KA713_04210.
Step 2: 2-(alpha-Hydroxyethyl)thiamine diphosphate + Enzyme N6-(lipoyl)lysine <=> [Dihydrolipoyllysine-residue acetyltransferase] S-acetyldihydrolipoyllysine + Thiamin diphosphate (R03270, EC 1.2.4.1). Catalysed by pyruvate dehydrogenase E1 component subunit alpha: pdhA; pyruvate dehydrogenase E1 component subunit beta: KA713_04210.
Step 3: [Dihydrolipoyllysine-residue acetyltransferase] S-acetyldihydrolipoyllysine <=> Acetyl-CoA + Enzyme N6-(dihydrolipoyl)lysine. Acetyl-CoA + Enzyme N6-(dihydrolipoyl)lysine <=> CoA + [Dihydrolipoyllysine-residue acetyltransferase] S-acetyldihydrolipoyllysine (R02569, EC 2.3.1.12). Catalysed by pyruvate dehydrogenase E2 component (dihydrolipoyllysine-residue acetyltransferase): KA713_21170.
  Alternative to steps 1-3: Pyruvate => Acetyl-CoA. Pyruvate + CoA + NAD+ <=> Acetyl-CoA + CO2 + NADH + H+ (R00209, EC 1.2.1.104). Catalysed by pyruvate dehydrogenase E1 component subunit alpha: pdhA; pyruvate dehydrogenase E1 component subunit beta: KA713_04210; dihydrolipoyl dehydrogenase: lpdA (KA713_12740), lpdA (KA713_19760); pyruvate dehydrogenase E2 component (dihydrolipoyllysine-residue acetyltransferase): KA713_21170.
Step 4: Enzyme N6-(dihydrolipoyl)lysine <=> Enzyme N6-(lipoyl)lysine. Enzyme N6-(dihydrolipoyl)lysine + NAD+ <=> Enzyme N6-(lipoyl)lysine + NADH + H+ (R07618, EC 1.8.1.4). Catalysed by dihydrolipoyl dehydrogenase: lpdA.

[Further reactions]
  Oxaloacetate <=> (S)-Malate. (S)-Malate + NAD+ <=> Oxaloacetate + NADH + H+ (R00342, EC 1.1.1.37). Catalysed by malate dehydrogenase: mdh (KA713_00560).
  Phosphoenolpyruvate => Pyruvate. ATP + Pyruvate <=> ADP + Phosphoenolpyruvate (R00200, EC 2.7.1.40). Catalysed by pyruvate kinase: pyk (KA713_21690).
  Acetate <=> Acetyl adenylate. ATP + Acetate <=> Diphosphate + Acetyl adenylate (R00316, EC 6.2.1.1). Catalysed by acetyl-CoA synthetase: acs (KA713_13410).
  Acetyl adenylate <=> Acetyl-CoA. Acetyl adenylate + CoA <=> AMP + Acetyl-CoA (R00236, EC 6.2.1.1). Catalysed by acetyl-CoA synthetase: acs.
  Acetyl-CoA => Malonyl-CoA. ATP + Acetyl-CoA + HCO3- <=> ADP + Orthophosphate + Malonyl-CoA (R00742, EC 6.4.1.2). Catalysed by acetyl-CoA carboxylase, biotin carboxylase subunit: accC (KA713_01955); acetyl-CoA carboxylase biotin carboxyl carrier protein: accB (KA713_01950).
  Phosphoenolpyruvate => Pyruvate. Nucleoside triphosphate + Pyruvate <=> NDP + Phosphoenolpyruvate (R02320, EC 2.7.1.40). Catalysed by pyruvate kinase: pyk.
  (S)-Malate <=> Oxaloacetate. (S)-Malate + FAD <=> Oxaloacetate + FADH2 (R01257, EC 1.1.5.4). Catalysed by malate dehydrogenase (quinone): mqo (KA713_15065).
  Acetaldehyde <=> Acetate. Acetaldehyde + NAD+ + H2O <=> Acetate + NADH + H+ (R00710, EC 1.2.1.3). Catalysed by aldehyde dehydrogenase (NAD+): KA713_15010.

[Modules complete in this genome]
  Pyruvate oxidation, pyruvate => acetyl-CoA (M00307)
